Organism: Beta vulgaris subsp. vulgaris
Source: MapMan bin assignment (MapMan store resource 534)

Genes assigned to this bin (6):
bv9_212860_gqnp, bv7_172980_iiao, bv1_022890_iikq, bv5_106280_zmep, bv1_004840_ckcj, bv5_123240_uoje

MapMan bin: Phytohormone action > brassinosteroid > perception and signal transduction > receptor complex > signalling protein kinase (BSK)
Identifier: 11.3.2.1.4
Parent bin: Phytohormone action > brassinosteroid > perception and signal transduction > receptor complex
